Adenosylcobalamin biosynthesis in Ruminiclostridium hungatei

Class: Cofactor biosynthesis. Proteins placed by automatic annotation (unreviewed entries).

Sub-pathway: cob(II)yrinate a,c-diamide from sirohydrochlorin (anaerobic route)
Step 6 of 10: cobalt-precorrin-5B (C(1))-methyltransferase (EC 2.1.1.195). Genes: cbiD (CLHUN_06780, A0A1V4SR32)
  Co-precorrin-5B + S-adenosyl-L-methionine = Co-precorrin-6A + S-adenosyl-L-homocysteine [RHEA:26285]
Step 10 of 10: cobyrinate a,c-diamide synthase (glutamine-hydrolyzing) (EC 6.3.5.11). Genes: cobB_1 (CLHUN_06690, A0A1V4SPE7)
  cob(II)yrinate + 2 L-glutamine + 2 ATP + 2 H2O = cob(II)yrinate a,c diamide + 2 L-glutamate + 2 ADP + 2 phosphate + 2 H(+) [RHEA:26289]

Sub-pathway: adenosylcobalamin from cob(II)yrinate a,c-diamide
Step 5 of 7: adenosylcobinamide-phosphate guanylyltransferase (EC 2.7.7.62); adenosylcobinamide kinase (EC 2.7.1.156). Genes: cobU (CLHUN_22470, A0A1V4SKJ7)
  adenosylcob(III)inamide phosphate + GTP + H(+) = adenosylcob(III)inamide-GDP + diphosphate [RHEA:22712]
  adenosylcob(III)inamide + GTP = adenosylcob(III)inamide phosphate + GDP + H(+) [RHEA:15765]
  adenosylcob(III)inamide + ATP = adenosylcob(III)inamide phosphate + ADP + H(+) [RHEA:15769]
Step 7 of 7: adenosylcobinamide-GDP ribazoletransferase (EC 2.7.8.26). Genes: cobS (CLHUN_22480, A0A1V4SIR7)
  alpha-ribazole 5'-phosphate + adenosylcob(III)inamide-GDP = adenosylcob(III)alamin 5'-phosphate + GMP + H(+) [RHEA:23560]
  alpha-ribazole + adenosylcob(III)inamide-GDP = adenosylcob(III)alamin + GMP + H(+) [RHEA:16049]

Not placed at a step:
Member: threonine-phosphate decarboxylase (EC 4.1.1.81). Genes: cobD (CLHUN_06650, A0A1V4SPB3)
  O-phospho-L-threonine + H(+) = (R)-1-aminopropan-2-yl phosphate + CO2 [RHEA:11492]
Other members. Genes: cbiB (CLHUN_06660, A0A1V4SPD1), cbiF (CLHUN_06760, A0A1V4SPD7), cbiC (CLHUN_06670, A0A1V4SPF8), cbiL (CLHUN_06770, A0A1V4SPG8), cbiT (CLHUN_06700, A0A1V4SPM7), cbiM (CLHUN_03720, A0A1V4SPU4), cbiN (CLHUN_03730, A0A1V4SPW9), cbiH (CLHUN_06730, A0A1V4SQK0), cobK (CLHUN_06720, A0A1V4SQL3), cobQ_1 (CLHUN_06680, A0A1V4SR21)
